# Vancomycin resistance - Shewanella psychropiezotolerans
KEGG pathway spsh01502
Organism: Shewanella psychropiezotolerans (Prokaryotes > Bacteria > other Gammaproteobacteria > Shewanella)
Genes are placed on KEGG's reference pathway by orthology. The organism may not use every step.
Only part of this genome's gene assignments is listed here.
Class: Human Diseases > Drug resistance: antimicrobial

[Genes]
  alr (FM037_02895): alanine racemase [K01775; EC 5.1.1.1]
  FM037_15830: D-alanine--D-alanine ligase [K01921; EC 6.3.2.4]
  murF (FM037_26175): UDP-N-acetylmuramoyl-tripeptide--D-alanyl-D-alanine ligase [K01929; EC 6.3.2.10]
  murG (FM037_26155): undecaprenyldiphospho-muramoylpentapeptide beta-N-acetylglucosaminyltransferase [K02563; EC 2.4.1.227]
